Prephenate biosynthesis in Saccharibacillus brassicae

Class: Metabolic intermediate biosynthesis. Proteins placed by automatic annotation (unreviewed entries).

Sub-pathway: prephenate from chorismate
Step 1 of 1: chorismate mutase (EC 5.4.99.5). Genes: aroH (FFV09_00720, A0A4Y6V0L4)
  chorismate = prephenate [RHEA:13897]
